# Protein biosynthesis > ribosome biogenesis > large ribosomal subunit (LSU) > LSU processome > pre-60S ribosomal subunit nuclear assembly > assembly factor (NSA1)

Organism: Oryza sativa Japonica Group
Source: MapMan bin assignment (MapMan store resource 541)

Genes assigned to this bin (1):
- LOC4343330 (uncharacterized LOC4343330)

Identifier: 17.1.2.2.1.3
Parent bin: Protein biosynthesis > ribosome biogenesis > large ribosomal subunit (LSU) > LSU processome > pre-60S ribosomal subunit nuclear assembly
